Gut microbiome atlas model msp_0609: Propanoate metabolism
Organism: unclassified Bacteroides (metagenomic species pangenome msp_0609)
9 reactions.
The model file names no subsystems; reactions are grouped by the subsystem or pathway that their identifiers have in BiGG, VMH, KEGG or MetaCyc, so a group may be only a fragment of its pathway.

- CoA + Propionyladenylate -> AMP + Propionyl-CoA in the cytosol. Propinol adenylate:CoA ligase (AMP-forming) (EC 6.2.1.1, 6.2.1.17), no gene assigned.
- Phosphate + H+ + Propionyl-CoA <-> CoA + Propionyl phosphate in the cytosol. acetyl-CoA:phosphate acetyltransferase (EC 2.3.1.8), no gene assigned.
- ADP + Propionyl phosphate -> ATP + H+ + Propionate in the cytosol. ATP:acetate phosphotransferase (EC 2.7.2.1, 2.7.2.15), no gene assigned.
- Propionyl-CoA + Electron-transferring flavoprotein <-> Acrylyl-CoA + Reduced electron-transferring flavoprotein in the cytosol. Propanoyl-CoA:(acceptor) 2,3-oxidoreductase (EC 1.3.99.3), no gene assigned.
- Glycerone-phosphate -> Phosphate + H+ + 2-Oxopropanal in the cytosol. Glycerone-phosphate phospho-lyase (EC 4.2.3.3), no gene assigned.
- NADPH + H+ + 2-Oxopropanal -> NADP + Acetol in the cytosol. aldose reductase (methylglyoxal) (EC 1.1.1.-), no gene assigned.
- PPi + Propionyladenylate -> ATP + H+ + Propionate in the cytosol. Propanoate:CoA ligase (AMP-forming) (EC 6.2.1.1, 6.2.1.17), no gene assigned.
- NADH + H+ + Propanal -> NAD + Optal in the cytosol. Propane-1,3-diol:NAD+ 1-oxidoreductase (EC 1.1.1.202), no gene assigned.
- CoA + 2-Oxobutyrate -> Formate + Propionyl-CoA in the cytosol. Acetyl-CoA:formate C-acetyltransferase (EC 2.3.1.54), no gene assigned.